D-alanine biosynthesis in Gluconobacter roseus NBRC 3990

Class: Amino-acid biosynthesis. Proteins placed by automatic annotation (unreviewed entries).

Sub-pathway: D-alanine from L-alanine
Step 1 of 1: alanine racemase (EC 5.1.1.1). Genes: dadB (GRO01_07630, A0A4Y3M493), GRO01_24590 (A0A4Y3M8L5)
  L-alanine = D-alanine [RHEA:20249]
